phosphatidylcholine acyl editing

Organism: Medicago truncatula
Source: MtruncatulaCyc table of 20230103 (computationally predicted pathway/genome database)

Reaction steps:
1. a phosphatidylcholine + H2O => a 1-lysophosphatidylcholine + a fatty acid + H+ (EC 3.1.1.32; PHOSPHOLIPASE-A1-RXN)
   enzyme: phospholipase A1, encoded by MtrunA17_Chr1g0200381, MtrunA17_Chr1g0200391, MtrunA17_Chr2g0283561, MtrunA17_Chr2g0286301, MtrunA17_Chr4g0015201, MtrunA17_Chr4g0021061, MtrunA17_Chr4g0039301, MtrunA17_Chr4g0041311, MtrunA17_Chr4g0043601, MtrunA17_Chr4g0046001, MtrunA17_Chr4g0046011, MtrunA17_Chr4g0055691, MtrunA17_Chr4g0070031, MtrunA17_Chr4g0074601, MtrunA17_Chr5g0399641, MtrunA17_Chr5g0413111, MtrunA17_Chr7g0214711, MtrunA17_Chr7g0249611, MtrunA17_Chr7g0250561, MtrunA17_Chr7g0250611, MtrunA17_Chr7g0260671, MtrunA17_Chr7g0260681, MtrunA17_Chr7g0260691
2. a phosphatidylcholine + H2O => a 2-lysophosphatidylcholine + a fatty acid + H+ (EC 3.1.1.4; PHOSPHOLIPASE-A2-RXN)
   enzyme: phosphatidylcholine sn-2 acylhydrolase, encoded by MtrunA17_Chr1g0153781, MtrunA17_Chr1g0185551, MtrunA17_Chr1g0199801, MtrunA17_Chr1g0200381, MtrunA17_Chr1g0200391, MtrunA17_Chr3g0124141, MtrunA17_Chr3g0133681, MtrunA17_Chr3g0133691, MtrunA17_Chr3g0134981, MtrunA17_Chr4g0021061, MtrunA17_Chr4g0070031, MtrunA17_Chr5g0402441, MtrunA17_Chr5g0402451, MtrunA17_Chr6g0488001, MtrunA17_Chr6g0488021, MtrunA17_Chr6g0488031, MtrunA17_Chr6g0488641, MtrunA17_Chr7g0259871, MtrunA17_Chr8g0335581, MtrunA17_Chr8g0335591, MtrunA17_Chr8g0335611, MtrunA17_Chr8g0335621, MtrunA17_Chr8g0335631, MtrunA17_Chr8g0335651, MtrunA17_Chr8g0389171
3. a phosphatidylcholine + coenzyme A <=> an acyl-CoA + a 2-lysophosphatidylcholine (EC 2.3.1.23; 2.3.1.23-RXN)
   enzyme: 1-acylglycerophosphocholine O-acyltransferase, encoded by MtrunA17_Chr4g0057271, MtrunA17_Chr7g0261641, MtrunA17_Chr7g0272221, MtrunA17_Chr8g0369861, MtrunA17_Chr8g0369871
   follows step 1
4. a long-chain fatty acid + coenzyme A + ATP => a long-chain fatty acyl-CoA + diphosphate + AMP (EC 6.2.1.3; RXN-7904)
   enzyme: Very long-chain acyl-CoA synthetase, encoded by MtrunA17_Chr1g0160041, MtrunA17_Chr1g0162621, MtrunA17_Chr1g0194371, MtrunA17_Chr1g0205711, MtrunA17_Chr3g0102411, MtrunA17_Chr3g0120731, MtrunA17_Chr3g0124631, MtrunA17_Chr3g0141331, MtrunA17_Chr4g0004101, MtrunA17_Chr4g0004841, MtrunA17_Chr4g0034181, MtrunA17_Chr5g0396691, MtrunA17_Chr5g0396711, MtrunA17_Chr6g0471921, MtrunA17_Chr7g0270221, MtrunA17_Chr8g0388081, MtrunA17_Chr8g0388091
   follows step 2, 1

Genes (66): MtrunA17_Chr1g0200381, MtrunA17_Chr1g0200391, MtrunA17_Chr2g0283561, MtrunA17_Chr2g0286301, MtrunA17_Chr4g0015201, MtrunA17_Chr4g0021061, MtrunA17_Chr4g0039301, MtrunA17_Chr4g0041311, MtrunA17_Chr4g0043601, MtrunA17_Chr4g0046001, MtrunA17_Chr4g0046011, MtrunA17_Chr4g0055691, MtrunA17_Chr4g0070031, MtrunA17_Chr4g0074601, MtrunA17_Chr5g0399641, MtrunA17_Chr5g0413111, MtrunA17_Chr7g0214711, MtrunA17_Chr7g0249611, MtrunA17_Chr7g0250561, MtrunA17_Chr7g0250611, MtrunA17_Chr7g0260671, MtrunA17_Chr7g0260681, MtrunA17_Chr7g0260691, MtrunA17_Chr1g0153781, MtrunA17_Chr1g0185551, MtrunA17_Chr1g0199801, MtrunA17_Chr3g0124141, MtrunA17_Chr3g0133681, MtrunA17_Chr3g0133691, MtrunA17_Chr3g0134981, MtrunA17_Chr5g0402441, MtrunA17_Chr5g0402451, MtrunA17_Chr6g0488001, MtrunA17_Chr6g0488021, MtrunA17_Chr6g0488031, MtrunA17_Chr6g0488641, MtrunA17_Chr7g0259871, MtrunA17_Chr8g0335581, MtrunA17_Chr8g0335591, MtrunA17_Chr8g0335611, MtrunA17_Chr8g0335621, MtrunA17_Chr8g0335631, MtrunA17_Chr8g0335651, MtrunA17_Chr8g0389171, MtrunA17_Chr4g0057271, MtrunA17_Chr7g0261641, MtrunA17_Chr7g0272221, MtrunA17_Chr8g0369861, MtrunA17_Chr8g0369871, MtrunA17_Chr1g0160041, MtrunA17_Chr1g0162621, MtrunA17_Chr1g0194371, MtrunA17_Chr1g0205711, MtrunA17_Chr3g0102411, MtrunA17_Chr3g0120731, MtrunA17_Chr3g0124631, MtrunA17_Chr3g0141331, MtrunA17_Chr4g0004101, MtrunA17_Chr4g0004841, MtrunA17_Chr4g0034181, MtrunA17_Chr5g0396691, MtrunA17_Chr5g0396711, MtrunA17_Chr6g0471921, MtrunA17_Chr7g0270221, MtrunA17_Chr8g0388081, MtrunA17_Chr8g0388091

Identifier: PWY-6803
Pathway class: Fatty Acid and Lipid Biosynthesis
Linked pathways: a long-chain fatty acyl-CoA -> diacylglycerol and triacylglycerol biosynthesis; an acyl-CoA -> diacylglycerol and triacylglycerol biosynthesis
Evidence in the reference record: computational

Summary (from the reference record of this pathway):
Triacyglycerols (TAG) from vegetable oils are a major source of essential fatty acids in human diet, namely polyunsaturated fatty acids (PUFA) linoleate (18:2) and linolenate (18:3). In oilseeds, TAG is synthesized via the Kennedy pathway, where the precursor diacylglycerol (DAG) is de novo synthesized from glycerol-3-phosphate. In addition to the Kennedy pathway, there are several other paths supplying DAG for TAG biosynthesis during seed development in plants [PMID 19329563]. They involve a reverse activity of CDP-choline:1,2-diacylglycerol cholinephosphotransferas, and/or a novel enzyme phosphatidylcholine:diacylglycerol cholinephosphotransferase. Since further desaturation of 18:1 to form 18:2 and 18:3 occurs mainly in phosphatidylcholine (PC), these alternative paths can provide PC-derived DAG species which are enriched in PUFA for TAG synthesis. Further more, an acyl editing (acyl exchange) mechanism also exists that can further enrich PUFA in oilseed TAG [PMID 19329563]. Acyl exchange between acyl-CoA and PC has been detected in a number of plant species including microsomal preparations of developing safflower cotyledons [PMID 6497849] and developing soybean embryos [PMID 19329563]. Further experiments are required to reveal whether a reverse activity of acyl-CoA:lysophosphatidylcholine acyltransferase (LPCAT, 2.3.1.23) or a phospholipase A (3.1.1.4, 3.1.1.32), or both are involved in acyl-CoA and lysophosphatidylcholine generation [PMID 19329563]. In either case, PC-derived acyl-CoAs, which are rich in PUFA, can feed into the Kennedy pathway for TAG synthesis. Lysophosphatidylcholines can be converted back to PC to replenish the PC pool by the forward reaction of 2.3.1.23. In addition, in the forward reaction de novo synthesized acyl-CoAs can be incorporated into PC.
